Other glycan degradation - Coprinopsis cinerea (gray shag)
KEGG pathway cci00511
Organism: Coprinopsis cinerea (gray shag) (Eukaryotes > Fungi > Basidiomycetes > Agaricomycetes)
Projected from a reference pathway through KEGG orthologs, so not all of it need apply to this organism.
Class: Metabolism > Glycan biosynthesis and metabolism

[Genes]
  CC1G_03420: beta-hexosaminidase [K12373; EC 3.2.1.52]
  CC1G_03425: beta-hexosaminidase [K12373; EC 3.2.1.52]
  CC1G_01530: alpha-mannosidase [K01191; EC 3.2.1.24]
  CC1G_00268: beta-mannosidase [K01192; EC 3.2.1.25]
  CC1G_03121: beta-mannosidase [K01192; EC 3.2.1.25]
  CC1G_11102: hypothetical protein [K01227; EC 3.2.1.96]
  CC1G_13852: endo-beta-N-acetylglucosaminidase [K01227; EC 3.2.1.96]
